# Lipid metabolism > phytosterol biosynthesis > plant sterol pathway > sterol delta24 reductase

Organism: Daucus carota
Source: MapMan bin assignment (PLAZA 5.0)

Genes assigned to this bin (2):
- DCAR_002565
- DCAR_030405

Identifier: 5.5.1.7
Parent bin: Lipid metabolism > phytosterol biosynthesis > plant sterol pathway
